# Sphingolipid metabolism - Ethanoligenens harbinense
KEGG pathway eha00600
Organism: Ethanoligenens harbinense (Prokaryotes > Bacteria > Clostridia > Ethanoligenens)
Derived from the reference map by orthology, which does not show that the pathway is active here.
Class: Metabolism > Lipid metabolism

Reactions:
  Digalactosylceramide => Galactosylceramide. Digalactosylceramide + H2O <=> Galactosylceramide + D-Galactose (R04019, EC 3.2.1.22). Catalysed by alpha-galactosidase: Ethha_0898, Ethha_1782.
  Lactosylceramide => Glucosylceramide. Lactosylceramide + H2O <=> Glucosylceramide + D-Galactose (R03355, EC 3.2.1.23). Catalysed by beta-galactosidase: Ethha_0755.
  alpha-D-Galactosyl-(1->4)-beta-D-galactosyl-(1->4)-beta-D-glucosyl-(1<->1)-ceramide => Lactosylceramide. alpha-D-Galactosyl-(1->4)-beta-D-galactosyl-(1->4)-beta-D-glucosyl-(1<->1)-ceramide + H2O <=> D-Galactose + Lactosylceramide (R03618, EC 3.2.1.22). Catalysed by alpha-galactosidase: Ethha_0898, Ethha_1782.
